Sulfur relay system - Bacteroides caccae
KEGG pathway bcac04122
Organism: Bacteroides caccae (Prokaryotes > Bacteria > Bacteroidota > Bacteroides)
The steps and any description are KEGG's general ones. This genome's genes are matched to them by orthology.
Class: Genetic Information Processing > Folding, sorting and degradation

Ubiquitin and ubiquitin-like proteins (Ubls) are signalling messengers that control many cellular functions, such as cell proliferation, apoptosis, and DNA repair. It is suggested that Ub-protein modification evolved from prokaryotic sulfurtransfer systems. Molybdenum cofactor (Moco) and thiamin are sulfur-containing cofactors whose biosynthesis includes a key sulfur transfer step that uses unique sulfur carrier proteins, MoaD and ThiS. Ubiquitin, MoaD, and ThiS are all structurally related proteins whose C-termini are activated through adenylation by homologous E1-like enzymes. s2T biosynthesis may share similar chemistry with Moco and thiamin synthesis. In Saccharomyces cerevisiae, Urm1 and Uba4 function as part of a ubl protein conjugation system, though they have sequence homology to bacterial sulfur-transfer enzymes and the ability to function in sulfur transfer.

[Genes]
* CGC64_04315: tRNA 2-thiouridine(34) synthase MnmA [K00566; EC 2.8.1.13]
* CGC64_09690: tRNA 2-thiouridine(34) synthase MnmA [K00566; EC 2.8.1.13]
* CGC64_06180: tRNA 2-thiouridine(34) synthase MnmA [K00566; EC 2.8.1.13]
* CGC64_12255: molybdopterin biosynthesis protein [K21029; EC 2.7.7.80]
* thiS (CGC64_12280): thiamine biosynthesis protein ThiS [K03154]
